Glycine biosynthesis in Orbus hercynius

Class: Amino-acid biosynthesis. Proteins placed by automatic annotation (unreviewed entries).

Sub-pathway: glycine from L-serine
Step 1 of 1: glycine hydroxymethyltransferase (EC 2.1.2.1). Genes: glyA (DES39_1687, A0A495RE27)
  (6R)-5,10-methylene-5,6,7,8-tetrahydrofolate + glycine + H2O = (6S)-5,6,7,8-tetrahydrofolate + L-serine [RHEA:15481]
